EMBL GEMs Brevefilum fermentans: Amino Acid Metabolism
Organism: Brevefilum fermentans
4 reactions and 3 genes.
The model file names no subsystems; reactions are grouped by the subsystem or pathway that their identifiers have in BiGG, VMH, KEGG or MetaCyc, so a group may be only a fragment of its pathway.

1. Phenylacetate-CoA ligase (hydroxyphenylacetate), EC 6.2.1.-
   ATP + CoA + 4-Hydroxyphenylacetate => AMP + Diphosphate + 4 Hydroxyphenylacetyl CoA C29H42N7O18P3S  (cytosol)
   Genes: WP_087862050.1

2. Pyridoxal-5-phosphate synthase
   Glyceraldehyde 3-phosphate + L-Glutamine + Alpha-D-Ribose 5-phosphate => L-Glutamate + H+ + 3 H2O + Phosphate + Pyridoxal 5'-phosphate  (cytosol)

3. Ornithine transacetylase, EC 2.3.1.35
   N2-Acetyl-L-ornithine + L-Glutamate <=> N-Acetyl-L-glutamate + Ornithine  (cytosol)
   Genes: WP_087861982.1

4. PUTA3, EC 1.2.1.88
   L-Glutamate 5-semialdehyde + H2O + NAD+ => L-Glutamate + 2 H+ + NADH  (cytosol)
   Genes: WP_087861267.1

Genes: WP_087861982.1, WP_087862050.1, WP_087861267.1